L-serine biosynthesis in Aquitalea magnusonii

Class: Amino-acid biosynthesis. Proteins placed by automatic annotation (unreviewed entries).

Sub-pathway: L-serine from 3-phospho-D-glycerate
Step 2 of 3: phosphoserine transaminase (EC 2.6.1.52). Genes: serC (DFR38_101233, A0A318JMM8), serC (DLM_1820, A0A3G9GJ62)
  O-phospho-L-serine + 2-oxoglutarate = 3-phosphooxypyruvate + L-glutamate [RHEA:14329]
  4-(phosphooxy)-L-threonine + 2-oxoglutarate = (R)-3-hydroxy-2-oxo-4-phosphooxybutanoate + L-glutamate [RHEA:16573]
Step 3 of 3: phosphoserine phosphatase (EC 3.1.3.3). Genes: DFR38_11523 (A0A318J6K7), DLM_2995 (A0A3G9GN91)
  O-phospho-D-serine + H2O = D-serine + phosphate [RHEA:24873]
  O-phospho-L-serine + H2O = L-serine + phosphate [RHEA:21208]
